# Terpenoid backbone biosynthesis - Deinococcus geothermalis
KEGG pathway dge00900
Organism: Deinococcus geothermalis (Prokaryotes > Bacteria > Deinococcota > Deinococcus)
Derived from the reference map by orthology, which does not show that the pathway is active here.
Class: Metabolism > Metabolism of terpenoids and polyketides

[C5 isoprenoid biosynthesis, non-mevalonate pathway (module M00096, complete in this genome)]
1) D-Glyceraldehyde 3-phosphate + Pyruvate <=> 1-Deoxy-D-xylulose 5-phosphate. Pyruvate + D-Glyceraldehyde 3-phosphate <=> 1-Deoxy-D-xylulose 5-phosphate + CO2 (R05636, EC 2.2.1.7). Catalysed by 1-deoxy-D-xylulose-5-phosphate synthase: Dgeo_0994.
2) 1-Deoxy-D-xylulose 5-phosphate => 2-C-Methyl-D-erythritol 4-phosphate. 2-C-Methyl-D-erythritol 4-phosphate + NADP+ <=> 1-Deoxy-D-xylulose 5-phosphate + NADPH + H+ (R05688, EC 1.1.1.267). Catalysed by 1-deoxy-D-xylulose-5-phosphate reductoisomerase: Dgeo_1044.
3) 2-C-Methyl-D-erythritol 4-phosphate => 4-(Cytidine 5'-diphospho)-2-C-methyl-D-erythritol. 2-C-Methyl-D-erythritol 4-phosphate + CTP <=> 4-(Cytidine 5'-diphospho)-2-C-methyl-D-erythritol + Diphosphate (R05633, EC 2.7.7.60). Catalysed by 2-C-methyl-D-erythritol 4-phosphate cytidylyltransferase: Dgeo_0181.
4) 4-(Cytidine 5'-diphospho)-2-C-methyl-D-erythritol => 2-Phospho-4-(cytidine 5'-diphospho)-2-C-methyl-D-erythritol. 4-(Cytidine 5'-diphospho)-2-C-methyl-D-erythritol + ATP <=> 2-Phospho-4-(cytidine 5'-diphospho)-2-C-methyl-D-erythritol + ADP (R05634, EC 2.7.1.148). Catalysed by 4-diphosphocytidyl-2-C-methyl-D-erythritol kinase: Dgeo_0180.
5) 2-Phospho-4-(cytidine 5'-diphospho)-2-C-methyl-D-erythritol => 2-C-Methyl-D-erythritol 2,4-cyclodiphosphate. 2-Phospho-4-(cytidine 5'-diphospho)-2-C-methyl-D-erythritol <=> 2-C-Methyl-D-erythritol 2,4-cyclodiphosphate + CMP (R05637, EC 4.6.1.12). Catalysed by 2-C-methyl-D-erythritol 2,4-cyclodiphosphate synthase: Dgeo_0073.
6) 2-C-Methyl-D-erythritol 2,4-cyclodiphosphate => 1-Hydroxy-2-methyl-2-butenyl 4-diphosphate. 2-C-Methyl-D-erythritol 2,4-cyclodiphosphate + 2 Reduced ferredoxin <=> 1-Hydroxy-2-methyl-2-butenyl 4-diphosphate + H2O + 2 Oxidized ferredoxin (R08689, EC 1.17.7.1). Catalysed by (E)-4-hydroxy-3-methylbut-2-enyl-diphosphate synthase: Dgeo_0704. Alternatively: 1-Hydroxy-2-methyl-2-butenyl 4-diphosphate + H2O + Oxidized flavodoxin <=> 2-C-Methyl-D-erythritol 2,4-cyclodiphosphate + Reduced flavodoxin (R10859, EC 1.17.7.3). Catalysed by (E)-4-hydroxy-3-methylbut-2-enyl-diphosphate synthase: Dgeo_0704.
7) 1-Hydroxy-2-methyl-2-butenyl 4-diphosphate => Isopentenyl diphosphate. 1-Hydroxy-2-methyl-2-butenyl 4-diphosphate + 2 Reduced ferredoxin + 2 H+ <=> Isopentenyl diphosphate + 2 Oxidized ferredoxin + H2O (R05884, EC 1.17.7.4). Catalysed by 4-hydroxy-3-methylbut-2-en-1-yl diphosphate reductase: Dgeo_1010.
8) Isopentenyl diphosphate <=> Dimethylallyl diphosphate (R01123, EC 5.3.3.2). Catalysed by isopentenyl-diphosphate Delta-isomerase: Dgeo_1381.

[C10-C20 isoprenoid biosynthesis, bacteria (module M00364, complete in this genome)]
1) Dimethylallyl diphosphate + Isopentenyl diphosphate => Geranyl diphosphate. Dimethylallyl diphosphate + Isopentenyl diphosphate <=> Diphosphate + Geranyl diphosphate (R01658, EC 2.5.1.1). Catalysed by geranylgeranyl diphosphate synthase, type II: Dgeo_1618.
2) Geranyl diphosphate + Isopentenyl diphosphate => trans,trans-Farnesyl diphosphate. Geranyl diphosphate + Isopentenyl diphosphate <=> Diphosphate + trans,trans-Farnesyl diphosphate (R02003, EC 2.5.1.10). Catalysed by geranylgeranyl diphosphate synthase, type II: Dgeo_1618.
3) trans,trans-Farnesyl diphosphate + Isopentenyl diphosphate => Geranylgeranyl diphosphate. trans,trans-Farnesyl diphosphate + Isopentenyl diphosphate <=> Diphosphate + Geranylgeranyl diphosphate (R02061, EC 2.5.1.29). Catalysed by geranylgeranyl diphosphate synthase, type II: Dgeo_1618.

[Further reactions]
* Acetyl-CoA <=> Acetoacetyl-CoA. 2 Acetyl-CoA <=> CoA + Acetoacetyl-CoA (R00238, EC 2.3.1.16, 2.3.1.9). Catalysed by acetyl-CoA C-acetyltransferase: Dgeo_1441, Dgeo_1883, Dgeo_0755.
* trans-Anhydromevalonate 5-phosphate => Isopentenyl phosphate. trans-Anhydromevalonate 5-phosphate <=> Isopentenyl phosphate + CO2 (R12895, EC 4.1.1.126). Catalysed by flavin prenyltransferase: Dgeo_0182.
* Geranyl diphosphate + Isopentenyl diphosphate => 2-cis,6-trans-Farnesyl diphosphate. Geranyl diphosphate + Isopentenyl diphosphate <=> 2-cis,6-trans-Farnesyl diphosphate + Diphosphate (R08528, EC 2.5.1.68). Catalysed by short-chain Z-isoprenyl diphosphate synthase: Dgeo_0020.
* 1-Hydroxy-2-methyl-2-butenyl 4-diphosphate => Dimethylallyl diphosphate. Dimethylallyl diphosphate + 2 Oxidized ferredoxin + H2O <=> 1-Hydroxy-2-methyl-2-butenyl 4-diphosphate + 2 Reduced ferredoxin + 2 H+ (R08210, EC 1.17.7.4). Catalysed by 4-hydroxy-3-methylbut-2-en-1-yl diphosphate reductase: Dgeo_1010.
* trans,trans-Farnesyl diphosphate => all-trans-Octaprenyl diphosphate. trans,trans-Farnesyl diphosphate + 5 Isopentenyl diphosphate <=> all-trans-Octaprenyl diphosphate + 5 Diphosphate (R09248, EC 2.5.1.90). Catalysed by octaprenyl-diphosphate synthase: Dgeo_0496.

[Modules complete in this genome]
* C10-C20 isoprenoid biosynthesis, bacteria (M00364)
* C5 isoprenoid biosynthesis, non-mevalonate pathway (M00096)
